Organism: Flavobacterium columnare. Proteins placed by automatic annotation (unreviewed entries).

Sub-pathway: pyridoxine 5'-phosphate from D-erythrose 4-phosphate
Step 3 of 5: phosphoserine transaminase (EC 2.6.1.52). Genes: serC (EH230_03860, A0A437UDN5)
  4-(phosphooxy)-L-threonine + 2-oxoglutarate = (R)-3-hydroxy-2-oxo-4-phosphooxybutanoate + L-glutamate [RHEA:16573]
  O-phospho-L-serine + 2-oxoglutarate = 3-phosphooxypyruvate + L-glutamate [RHEA:14329]
Step 5 of 5: pyridoxine 5'-phosphate synthase (EC 2.6.99.2). Genes: pdxJ (EH230_10535, A0A437UCF3)
  3-amino-2-oxopropyl phosphate + 1-deoxy-D-xylulose 5-phosphate = pyridoxine 5'-phosphate + phosphate + 2 H2O + H(+) [RHEA:15265]

Pathway: pyridoxine 5'-phosphate biosynthesis (cofactor biosynthesis) in Flavobacterium columnare.
